L-leucine biosynthesis in Bilifractor porci

Class: Amino-acid biosynthesis. Proteins placed by automatic annotation (unreviewed entries).

Sub-pathway: L-leucine from 3-methyl-2-oxobutanoate
Step 1 of 4: 2-isopropylmalate synthase (EC 2.3.3.13). Genes: leuA (FYJ60_00625, A0A7X2TM66)
  3-methyl-2-oxobutanoate + acetyl-CoA + H2O = (2S)-2-isopropylmalate + CoA + H(+) [RHEA:21524]
Step 2 of 4: 3-isopropylmalate dehydratase (EC 4.2.1.33). Genes: leuD (FYJ60_00300, A0A7X2P5U7), leuC (FYJ60_00295, A0A7X2P5U8)
  (2R,3S)-3-isopropylmalate = (2S)-2-isopropylmalate [RHEA:32287]
Step 3 of 4: 3-isopropylmalate dehydrogenase (EC 1.1.1.85). Genes: leuB (FYJ60_01890, A0A7X2P6G0)
  (2R,3S)-3-isopropylmalate + NAD(+) = 4-methyl-2-oxopentanoate + CO2 + NADH [RHEA:32271]
Step 4 of 4: branched-chain-amino-acid transaminase (EC 2.6.1.42). Genes: FYJ60_01125 (A0A7X2P659)
  L-valine + 2-oxoglutarate = 3-methyl-2-oxobutanoate + L-glutamate [RHEA:24813]
  L-leucine + 2-oxoglutarate = 4-methyl-2-oxopentanoate + L-glutamate [RHEA:18321]
  L-isoleucine + 2-oxoglutarate = (S)-3-methyl-2-oxopentanoate + L-glutamate [RHEA:24801]
